Beta-alanine metabolism in Alistipes obesi isolate ph8
Subsystem of AGORA2 Alistipes obesi isolate ph8, a genome-scale metabolic model of Alistipes obesi isolate ph8, version 2.01. It holds 4 reactions and 3 genes.

1. Aminobutyraldehyde Dehydrogenase, EC 1.2.1.-, 1.2.1.19, 1.2.1.3
   4-Aminobutanal + H2O + NAD+ -> 4-Aminobutanoate + 2 H+ + NADH  (cytosol)
   Genes: HGGM_RS14165 or HGGM_RS00840

2. 4-Aminobutyraldehyde:nad[c]+ oxidoreductase, EC 1.2.1.3
   4-Aminobutanal + H2O + NADP+ <-> 4-Aminobutanoate + 2 H+ + NADPH  (cytosol)
   Genes: HGGM_RS00840 or HGGM_RS14165

3. Aspartate 1-Decarboxylase, EC 4.1.1.11, 4.1.1.15
   L-aspartate + H+ -> beta-alanine + CO2  (cytosol)
   Genes: HGGM_RS00095

4. Beta-Aminopropion Aldehyde:NAD+ Oxidoreductase
   beta-Aminopropion aldehyde + H2O + NAD+ -> beta-alanine + 2 H+ + NADH  (cytosol)
   Genes: HGGM_RS00840 or HGGM_RS14165